Organism: Edaphobacter aggregans. Proteins placed by automatic annotation (unreviewed entries).

Sub-pathway: CDP-diacylglycerol from sn-glycerol 3-phosphate
Step 3 of 3: phosphatidate cytidylyltransferase (EC 2.7.7.41). Genes: EDE15_1422 (A0A428MG73)
  a 1,2-diacyl-sn-glycero-3-phosphate + CTP + H(+) = a CDP-1,2-diacyl-sn-glycerol + diphosphate [RHEA:16229]

Pathway: CDP-diacylglycerol biosynthesis (phospholipid metabolism) in Edaphobacter aggregans.
